GMP biosynthesis in Paracoccus sigandri

Class: Purine metabolism. Proteins placed by automatic annotation (unreviewed entries).

Sub-pathway: GMP from XMP (L-Gln route)
Step 1 of 1: GMP synthase (glutamine-hydrolyzing) (EC 6.3.5.2). Genes: guaA (D3P05_20030, A0A418ZXJ7)
  XMP + L-glutamine + ATP + H2O = GMP + L-glutamate + AMP + diphosphate + 2 H(+) [RHEA:11680]
